Organism: Gossypium aridum. Proteins placed by automatic annotation (unreviewed entries).

Sub-pathway: D-glucuronate from myo-inositol
Step 1 of 1: inositol oxygenase (EC 1.13.99.1). Genes: Goari_006893 (A0A7J8XQL2), Goari_007265 (A0A7J8XR50), Goari_008782 (A0A7J8XUX8), Goari_002299 (A0A7J8Y9K9)
  myo-inositol + O2 = D-glucuronate + H2O + H(+) [RHEA:23696]

Pathway: myo-inositol degradation into D-glucuronate (polyol metabolism) in Gossypium aridum.
